UMP biosynthesis via salvage pathway in Fusarium mundagurra

Class: Pyrimidine metabolism. Proteins placed by automatic annotation (unreviewed entries).

Sub-pathway: UMP from uridine
Step 1 of 1: uridine/cytidine kinase (EC 2.7.1.48). Genes: FMUND_6319 (A0A8H6DG89)
  cytidine + ATP = CMP + ADP + H(+) [RHEA:24674]
  uridine + ATP = UMP + ADP + H(+) [RHEA:16825]
